DUMP biosynthesis in Sesamum indicum

Class: Pyrimidine metabolism. Proteins placed by automatic annotation (unreviewed entries).

Sub-pathway: dUMP from dCTP (dUTP route)
Step 2 of 2: dUTP diphosphatase (EC 3.6.1.23). Genes: LOC105159237 (A0A6I9SY71), LOC105166152 (A0A6I9TF18)
  dUTP + H2O = dUMP + diphosphate + H(+) [RHEA:10248]
